Oleoresin monoterpene volatiles biosynthesis

Organism: Cicer arietinum
Source: Plant Reactome R-CAR-1119593; GO: monoterpene biosynthetic process (GO:0043693)

Inferred computationally, by protein orthology, from the curated rice pathway; names of forms and residue numbers follow that pathway's proteins.

Parent pathway: Secondary metabolism

Steps:

(1) (-)-(4S)-limonene synthase
GPP → (-)-limonene + PPi
Compartment: plastid stroma
Catalyst: Homologues of exostosin family protein (LOC_OS01G01780.1), (4S)-limonene synthase activity (EC 4.2.3.16)
Where:
  GPP = geranyl diphosphate
  (-)-limonene = (4S)-limonene
  Homologues of exostosin family protein (LOC_OS01G01780.1) = any of Ca_12761, Ca_01905, Ca_14914, Ca_17884, Ca_05943, Ca_01904

Members (6): Ca_01904, Ca_01905, Ca_05943, Ca_12761, Ca_14914, Ca_17884